A KEGG organism pathway
Organism: Salipaludibacillus sp. LMS25 (Prokaryotes > Bacteria > Bacilli > Salipaludibacillus)
The steps and any description are KEGG's general ones. This genome's genes are matched to them by orthology.

Reaction sequence 1:
1. UDP-glucose => UDP-glucuronate. UDP-glucose + H2O + 2 NAD+ <=> UDP-glucuronate + 2 NADH + 2 H+ (R00286, EC 1.1.1.22). Catalysed by UDPglucose 6-dehydrogenase: MM221_06370.
2. UDP-glucuronate <=> UDP-D-galacturonate (R01385, EC 5.1.3.6). Catalysed by UDP-glucuronate 4-epimerase: MM221_06275.

Further reactions:
- Ascorbate => L-Ascorbate 6-phosphate. Protein N(pi)-phospho-L-histidine + Ascorbate <=> Protein histidine + L-Ascorbate 6-phosphate (R07671, EC 2.7.1.194). Catalysed by ascorbate PTS system EIIB component: MM221_13090; ascorbate PTS system EIIC component: MM221_13095.
- L-Ribulose 5-phosphate <=> D-Xylulose 5-phosphate (R05850, EC 5.1.3.4). Catalysed by L-ribulose-5-phosphate 4-epimerase: araD (MM221_06625).
- L-Galactose => L-Galactono-1,4-lactone. L-Galactose + NAD+ <=> L-Galactono-1,4-lactone + NADH + H+ (R07675, EC 1.1.1.122). Catalysed by D-threo-aldose 1-dehydrogenase: MM221_10360.
- D-Glucuronolactone <=> D-Glucarate. D-Glucuronolactone + NAD+ + 2 H2O <=> D-Glucarate + NADH + H+ (R02957, EC 1.2.1.3). Catalysed by aldehyde dehydrogenase (NAD+): MM221_04170, MM221_15210.
- 2,5-Dioxopentanoate <=> 2-Oxoglutarate. 2,5-Dioxopentanoate + NADP+ + H2O <=> 2-Oxoglutarate + NADPH + H+ (R00264, EC 1.2.1.3). Catalysed by aldehyde dehydrogenase (NAD+): MM221_04170, MM221_15210.

Name of this pathway: Ascorbate and aldarate metabolism - Salipaludibacillus sp. LMS25
KEGG pathway slms00053
Class: Metabolism > Carbohydrate metabolism

Modules complete in this genome:
- UDP-GlcA/GalA biosynthesis, UDP-Glc => UDP-GlcA => UDP-GalA (M00999)
